Organism: Haloferax marinisediminis. Proteins placed by automatic annotation (unreviewed entries).

Other members. Genes: GJR98_08970 (A0A6G1Z328)

Pathway: fatty acid beta-oxidation (lipid metabolism) in Haloferax marinisediminis.
